Transport, extracellular in Nocardiopsis xinjiangensis YIM 90004
Subsystem of EMBL GEMs Nocardiopsis xinjiangensis YIM 90004, a genome-scale metabolic model of Nocardiopsis xinjiangensis YIM 90004. It holds 39 reactions and 29 genes.
The model file names no subsystems; reactions are grouped by the subsystem or pathway that their identifiers have in BiGG, VMH, KEGG or MetaCyc, so a group may be only a fragment of its pathway.

- 4-Aminobutanoate [extracellular space] + H+ [extracellular space] <-> 4-Aminobutanoate [cytosol] + H+ [cytosol]. 4 aminobutyrate reversible transport in via proton symport, encoded by WP_017607752.1.
- Acetaldehyde [extracellular space] <-> Acetaldehyde [cytosol]. Acetaldehyde reversible transport, spontaneous (no gene).
- L-Alanine [extracellular space] + H+ [extracellular space] <-> L-Alanine [cytosol] + H+ [cytosol]. L alanine reversible transport via proton symport, encoded by WP_017610435.1 or WP_017611288.1.
- L-Alanine [extracellular space] + Sodium [extracellular space] -> L-Alanine [cytosol] + Sodium [cytosol]. Alanine-Sodium symporter, encoded by WP_017611288.1.
- D Arabinose [extracellular space] <-> D Arabinose [cytosol]. D arabinose reversible transport, no gene assigned.
- L-Arginine [extracellular space] <-> L-Arginine [cytosol]. ARGtiDF, encoded by WP_017608684.1.
- L-Aspartate [extracellular space] + 2 H+ [extracellular space] -> L-Aspartate [cytosol] + 2 H+ [cytosol]. Aspartate transport via proton symport (2 H), encoded by WP_017607776.1.
- Benzoate [extracellular space] <-> Benzoate [cytosol]. Benzoate transport (diffusion), spontaneous (no gene).
- Choline [extracellular space] + H+ [extracellular space] <-> Choline [cytosol] + H+ [cytosol]. Choline transport via proton symport, encoded by WP_017610721.1 or WP_083917987.1.
- CO2 [extracellular space] <-> CO2 [cytosol]. CO2 transporter via diffusion, spontaneous (no gene).
- H+ [extracellular space] + D-Lactate [extracellular space] <-> H+ [cytosol] + D-Lactate [cytosol]. D lactate transport via proton symport, encoded by WP_017610324.1.
- ATP [cytosol] + H2O [cytosol] + Deoxyribose [extracellular space] -> ADP [cytosol] + H+ [cytosol] + Phosphate [cytosol] + Deoxyribose [cytosol]. Deoxyribose transport via ABC system, no gene assigned.
- Ethanolamine [extracellular space] <-> Ethanolamine [cytosol]. Ethanolamine transport via diffusion  extracellular, no gene assigned.
- Formate [extracellular space] <-> Formate [cytosol]. Formate transport via diffusion, no gene assigned.
- Fumarate [extracellular space] + 2 H+ [extracellular space] -> Fumarate [cytosol] + 2 H+ [cytosol]. Fumarate transport via proton symport (2 H), encoded by WP_017607776.1.
- D-Glucose [extracellular space] + H+ [extracellular space] -> D-Glucose [cytosol] + H+ [cytosol]. D-glucose transport in via proton symport, encoded by WP_083917912.1.
- Glycerol [cytosol] <-> Glycerol [extracellular space]. Glycerol transport via channel, encoded by WP_017608407.1.
- Glycine [extracellular space] + H+ [extracellular space] <-> Glycine [cytosol] + H+ [cytosol]. Glycine reversible transport via proton symport, encoded by WP_017611288.1.
- Guanine [extracellular space] + H+ [extracellular space] -> Guanine [cytosol] + H+ [cytosol]. Guanine reversible transport via proton symport, encoded by WP_017607160.1.
- H2O [extracellular space] <-> H2O [cytosol]. H2O transport via diffusion, spontaneous (no gene).
- Hydrogen sulfide [extracellular space] <-> Hydrogen sulfide [cytosol]. H2St, spontaneous (no gene).
- H+ [extracellular space] + Hypoxanthine [extracellular space] -> H+ [cytosol] + Hypoxanthine [cytosol]. Hypoxanthine reversible transport via proton symport, encoded by WP_017607160.1.
- H+ [extracellular space] + L-Idonate [extracellular space] <-> H+ [cytosol] + L-Idonate [cytosol]. L-idonate transport via proton symport, reversible (EC 3.6.3), encoded by WP_017608413.1.
- H+ [extracellular space] + Potassium [extracellular space] -> H+ [cytosol] + Potassium [cytosol]. Potassium reversible transport  via proton symport, encoded by WP_017607323.1 or WP_017609606.1 or (WP_017609605.1 and WP_017609606.1).
- L-Lysine [extracellular space] <-> L-Lysine [cytosol]. LYStiDF, encoded by WP_017608684.1.
- 2 H+ [extracellular space] + L-Malate [extracellular space] -> 2 H+ [cytosol] + L-Malate [cytosol]. Malate transport via proton symport (2 H), encoded by WP_017607776.1.
- Sodium [cytosol] + H+ [extracellular space] -> H+ [cytosol] + Sodium [extracellular space]. Sodium proton antiporter  HNA is 11, encoded by WP_017607265.1 or WP_017607266.1 or WP_017607269.1 or WP_017607358.1 or WP_017608510.1 or WP_017608940.1 or WP_026126489.1 or WP_026126888.1.
- Ammonium [extracellular space] <-> Ammonium [cytosol]. Ammonia reversible transport, encoded by WP_017611012.1 (can also be spontaneous).
- Nitric oxide [extracellular space] <-> Nitric oxide [cytosol]. NO transport (diffusion), no gene assigned.
- O2 [extracellular space] <-> O2 [cytosol]. O2 transport  diffusion, spontaneous (no gene).
- H+ [extracellular space] + Phosphate [extracellular space] <-> H+ [cytosol] + Phosphate [cytosol]. Phosphate reversible transport via symport, encoded by WP_017609211.1 or WP_026126778.1.
- H+ [extracellular space] + (R)-Pantothenate [extracellular space] <-> H+ [cytosol] + (R)-Pantothenate [cytosol]. Pantothenate reversible transport via proton symport, encoded by WP_017607110.1.
- H+ [extracellular space] + L-Proline [extracellular space] <-> H+ [cytosol] + L-Proline [cytosol]. L proline reversible transport via proton symport, encoded by WP_017607477.1.
- Sodium [extracellular space] + L-Proline [extracellular space] -> Sodium [cytosol] + L-Proline [cytosol]. Na+/Proline-L symporter, encoded by WP_017607477.1.
- Spermidine [cytosol] + H+ [extracellular space] -> H+ [cytosol] + Spermidine [extracellular space]. Spermidine transport out via proton antiport, encoded by WP_017608559.1.
- 2 H+ [extracellular space] + Succinate [extracellular space] -> 2 H+ [cytosol] + Succinate [cytosol]. Succinate transport via proton symport (2 H), encoded by WP_017607776.1.
- H+ [extracellular space] + Succinate [extracellular space] <-> H+ [cytosol] + Succinate [cytosol]. Succinate transport via proton symport, encoded by WP_017607776.1.
- Ornithine [extracellular space] <-> Ornithine [cytosol]. Ornithine transport via diffusion, encoded by WP_017608684.1.
- Ornithine [cytosol] + Putrescine [extracellular space] <-> Putrescine [cytosol] + Ornithine [extracellular space]. Putrescine/ornithine antiporter, no gene assigned.